Beta-catenin independent WNT signaling

Organism: Danio rerio
Source: Reactome R-DRE-3858494; GO: non-canonical Wnt signaling pathway (GO:0035567)

Inferred computationally, by protein orthology, from the curated human pathway; names of forms and residue numbers follow that pathway's proteins.

Evidence (PubMed): 23140633, 21903638, 23256519, 8065359, 7739543, 22935904

Part of: Signaling by WNT
Child pathways:
- Ca2+ pathway
- PCP/CE pathway

Participating genes (sub-pathways included) (81): A0A0N4SUD2, A8E7N8, adrm1, ap2b1, ap2m1a, ap2m1b, ap2s1, arrb2a, camk2a, clta, cltb, ctnnb1, daam1b, dvl2, dvl3b, fzd2, fzd3b, fzd5, fzd6, fzd7a, fzd8a, gnat2, lef1, map3k7, nfatc1, nlk2, pard6a, pde6a, pde6b, pde6gb, pfn2a, pfn2b, ppp3ca, ppp3r1b, prickle1b, prkcaa, prkcbb, psma1, psma2a, psma2b, psma3, psma4, psma5, psma6a, psmb1, psmb13a, psmb2, psmb3, psmb5, psmb6, psmc1a, psmc2, psmc3, psmc4, psmc5, psmc6, psmd1, psmd11b, psmd12, psmd13, psmd14, psmd3, psmd6, psmd7, psmd8, rac1a, rac2, rac3a, rac3b, rhoac, ror1, ror2, rps27a, smurf1, smurf2, uba52, ubc, wnt1, wnt4, wnt5a, wnt5b